Prephenate biosynthesis in Brassica oleracea var. oleracea

Class: Metabolic intermediate biosynthesis. Proteins placed by automatic annotation (unreviewed entries).

Sub-pathway: prephenate from chorismate
Step 1 of 1: chorismate mutase (EC 5.4.99.5). Genes: Bo2g010120 (A0A0D3AIH9), Bo6g095580 (A0A0D3CXQ0), Bo7g087350 (A0A0D3DBI0), Bo9g008840 (A0A0D3E0M9)
  chorismate = prephenate [RHEA:13897]
